Vesicle trafficking > post-Golgi trafficking > clathrin coated vesicle (CCV) machinery > AP-1 trans-Golgi network cargo adaptor complex > large subunit gamma (AP1G)
Secale cereale, MapMan bin assignment (PLAZA 5.0)

Identifier: 22.3.1.2.1
Parent bin: Vesicle trafficking > post-Golgi trafficking > clathrin coated vesicle (CCV) machinery > AP-1 trans-Golgi network cargo adaptor complex

Genes assigned to this bin (3):
- GWHGASIY021549
- GWHGASIY034189
- GWHGASIY035067
